KBase model GCF_000194625.1: Reactions with no subsystem
Organism: Archaeoglobus veneficus SNP6
156 reactions and 73 genes.

1. FACOAL160(ISO) (rxn05250_c0), EC 6.2.1.3
   ATP + CoA + fa6 → PPi + AMP + fa6coa  (cytosol)
   Genes: ARCVE_RS04985

2. DNA replication (rxn13783_c0)
   → DNA replication  (cytosol)
   Genes: gyrB and ARCVE_RS06970 and gyrA and smc and ARCVE_RS03560 and dnaG and ARCVE_RS02330 and ARCVE_RS02860

3. GramNegativeBiomass auto biomass (bio1_biomass)
   35.5403 H2O + 40.1102 ATP + 0.00309647 NAD + 0.00309647 NADP + 0.00309647 CoA + 0.00309647 FAD + 0.00309647 Pyridoxal phosphate + 0.00309647 S-Adenosyl-L-methionine + 0.219088 L-Glutamate + 0.00309647 Heme + 0.00309647 Mn2+ + 0.50987 Glycine + 0.00309647 Zn2+ + 0.427934 L-Alanine + 0.135407 GTP + 0.285438 L-Lysine + 0.200831 L-Aspartate + 0.00309647 GSH + 0.00309647 Sulfate + 0.246697 L-Arginine + 0.0841036 CTP + 0.219088 L-Glutamine + 0.179456 L-Serine + 0.00309647 TPP + 0.00309647 Cu2+ + 0.127801 L-Methionine + 0.0908319 UTP + 0.00309647 Ca2+ + 0.0472019 L-Tryptophan + 0.154519 L-Phenylalanine + 0.120677 L-Tyrosine + 0.0761465 L-Cysteine + 0.00309647 Tetrahydrofolate + 0.00309647 Cl- + 0.375389 L-Leucine + 0.0169824 dATP + 0.00309647 Putrescine + 0.0792636 L-Histidine + 0.184355 L-Proline + 0.200831 L-Asparagine + 0.00309647 Co2+ + 0.352233 L-Valine + 0.211073 L-Threonine + 0.00309647 Calomide + 0.00309647 10-Formyltetrahydrofolate + 0.00309647 K+ + 0.00309647 Riboflavin + 0.0150599 dGTP + 0.00309647 Mg + 0.00309647 Spermidine + 0.241799 L-Isoleucine + 0.00309647 5-Methyltetrahydrofolate + 0.0150599 dCTP + 0.0169824 TTP + 0.00309647 Siroheme + 0.0250106 Bactoprenyl diphosphate + 0.00309647 Fe2+ + 0.00309647 fe3 + 0.00309647 ACP + 0.00309647 2-Demethylmenaquinone 8 + 0.0250106 core oligosaccharide lipid A + 0.00309647 Menaquinone 8 + 0.010648 phosphatidylethanolamine dioctadecanoyl + 0.010648 Phosphatidylglycerol dioctadecanoyl + 0.00309647 Ubiquinone-8 + 0.0250106 Peptidoglycan polymer (n subunits) + 0.010648 Diisoheptadecanoylphosphatidylethanolamine + 0.010648 Dianteisoheptadecanoylphosphatidylethanolamine + 0.010648 Diisoheptadecanoylphosphatidylglycerol + 0.010648 Dianteisoheptadecanoylphosphatidylglycerol + 0.010648 Stearoylcardiolipin (B. subtilis) + 0.010648 Isoheptadecanoylcardiolipin (B. subtilis) + 0.010648 Anteisoheptadecanoylcardiolipin (B. subtilis) + Protein biosynthesis + DNA replication + RNA transcription → 40 ADP + 39.9969 Phosphate + 0.484603 PPi + 40 H+ + 0.00309647 Dimethylbenzimidazole + 0.00309647 Cobinamide + Biomass + 0.00309647 apo-ACP + 0.0250106 Peptidoglycan polymer (n-1 subunits)  (cytosol)

4. Peptidoglycan subunit synthesis (rxn10199_c0)
   Undecaprenyl-diphospho-N-acetylmuramoyl--N-acetylglucosamine-L-ala-D-glu-meso-2-6-diaminopimeloyl-D-ala-D-ala + Peptidoglycan polymer (n-1 subunits) → Bactoprenyl diphosphate + Peptidoglycan polymer (n subunits)  (cytosol)

5. aminopeptidase (rxn12637_c0), EC 3.4.13.18
   H2O + gly-asp-L ⇌ Glycine + L-Aspartate  (cytosol)
   Genes: map or ARCVE_RS09345

6. Gly-Phe aminopeptidase (rxn12846_c0), EC 3.4.11.2
   H2O + Gly-Phe ⇌ Glycine + L-Phenylalanine  (cytosol)
   Genes: map or ARCVE_RS09345

7. aminopeptidase (rxn12641_c0), EC 3.4.13.18
   H2O + L-alanylglycine ⇌ Glycine + L-Alanine  (cytosol)
   Genes: map or ARCVE_RS09345

8. Gly-Try aminopeptidase (rxn12847_c0), EC 3.4.11.2
   H2O + Gly-Tyr ⇌ Glycine + L-Tyrosine  (cytosol)
   Genes: map or ARCVE_RS09345

9. aminopeptidase (rxn12646_c0), EC 3.4.13.18
   H2O + Gly-Gln ⇌ Glycine + L-Glutamine  (cytosol)
   Genes: map or ARCVE_RS09345

10. Gly-Cys aminopeptidase (rxn12844_c0), EC 3.4.11.2
   H2O + Gly-Cys ⇌ Glycine + L-Cysteine  (cytosol)
   Genes: map or ARCVE_RS09345

11. methionyl aminopeptidase (rxn12634_c0)
   H2O + gly-glu-L ⇌ L-Glutamate + Glycine  (cytosol)
   Genes: map or ARCVE_RS09345

12. methionyl aminopeptidase (rxn12640_c0)
   H2O + ala-L-glu-L ⇌ L-Glutamate + L-Alanine  (cytosol)
   Genes: map or ARCVE_RS09345

13. 4-Hydroxy-L-glutamate:2-oxoglutarate aminotransferase (rxn02339_c0), EC 2.6.1.23
   2-Oxoglutarate + 4-Hydroxy-L-glutamate ⇌ L-Glutamate + 4-Hydroxy-2-oxoglutarate  (cytosol)
   Genes: ARCVE_RS05320 and ARCVE_RS02015 and ARCVE_RS07160
   KEGG R03266

14. rxn11174 (rxn11174_c0)
   Pyruvate + L-Glutamate → 2-Oxoglutarate + D-Alanine  (cytosol)

15. menaquinone biosynthesis protein-related (rxn04675_c0), EC 2.5.1.64, 4.1.1.71, 4.1.3.-
   2-Oxoglutarate + H+ + Isochorismate → CO2 + Pyruvate + SHCHC  (cytosol)

16. pyruvate ferredoxin oxidoreductase (rxn05938_c0), EC 1.2.7.1
   CO2 + Acetyl-CoA + H+ + Reducedferredoxin ⇌ CoA + Pyruvate + Oxidizedferredoxin  (cytosol)
   Genes: (ARCVE_RS06000 and ARCVE_RS03935) or (porB and ARCVE_RS07675 and ARCVE_RS06015) or (porA and ARCVE_RS07670 and ARCVE_RS06010) or ARCVE_RS07665

17. 2-Acetolactate pyruvate-lyase (carboxylating) (rxn02185_c0), EC 2.2.1.6
   TPP + ALCTT ⇌ Pyruvate + 2-Hydroxyethyl-ThPP  (cytosol)
   Genes: ARCVE_RS07075 and ARCVE_RS06370 and ilvN
   KEGG R03050

18. (S)-2-Aceto-2-hydroxybutanoate pyruvate-lyase (carboxylating) (rxn03194_c0), EC 2.2.1.6
   2-Oxobutyrate + 2-Hydroxyethyl-ThPP ⇌ TPP + 2-Aceto-2-hydroxybutanoate  (cytosol)
   Genes: ARCVE_RS07075 and ARCVE_RS06370 and ilvN
   KEGG R04673

19. methionyl aminopeptidase (rxn12644_c0)
   H2O + ala-L-Thr-L ⇌ L-Alanine + L-Threonine  (cytosol)
   Genes: map or ARCVE_RS09345

20. aminopeptidase (rxn12639_c0), EC 3.4.13.18
   H2O + Ala-Gln ⇌ L-Alanine + L-Glutamine  (cytosol)
   Genes: map or ARCVE_RS09345

21. aminopeptidase (rxn12633_c0), EC 3.4.13.18
   H2O + ala-L-asp-L ⇌ L-Alanine + L-Aspartate  (cytosol)
   Genes: map or ARCVE_RS09345

22. aminopeptidase (rxn12642_c0), EC 3.4.13.18
   H2O + Ala-His ⇌ L-Alanine + L-Histidine  (cytosol)
   Genes: map or ARCVE_RS09345

23. methionyl aminopeptidase (rxn12636_c0)
   H2O + H+ + met-L-ala-L ⇌ L-Alanine + L-Methionine  (cytosol)
   Genes: map or ARCVE_RS09345

24. aminopeptidase (rxn12635_c0), EC 3.4.13.18
   H2O + Gly-Met ⇌ Glycine + L-Methionine  (cytosol)
   Genes: map or ARCVE_RS09345

25. Gly-Leu aminopeptidase (rxn12845_c0), EC 3.4.11.2
   H2O + Gly-Leu ⇌ Glycine + L-Leucine  (cytosol)
   Genes: map or ARCVE_RS09345

26. methionyl aminopeptidase (rxn12645_c0)
   H2O + gly-asn-L ⇌ Glycine + L-Asparagine  (cytosol)
   Genes: map or ARCVE_RS09345

27. isohexadecanoyl-phosphatidate cytidylyltransferase (rxn10225_c0), EC 2.7.7.41
   CTP + 1,2-diisohexadecanoyl-sn-glycerol 3-phosphate ⇌ PPi + H+ + CDP-1,2-diisohexadecanoylglycerol  (cytosol)
   Genes: ARCVE_RS03375

28. isohexadecanoyl-CDPdiacylglycerol-serine O-phosphatidyltransferase (rxn10231_c0), EC 2.7.8.8
   L-Serine + CDP-1,2-diisohexadecanoylglycerol → CMP + 2 H+ + Diisohexadecanoylphosphatidylserine  (cytosol)
   Genes: ARCVE_RS01980

29. isohexadecanoyl-phosphatidylserine decarboxylase (rxn10237_c0), EC 4.1.1.65
   2 H+ + Diisohexadecanoylphosphatidylserine ⇌ CO2 + Diisohexadecanoylphosphatidylethanolamine  (cytosol)
   Genes: ARCVE_RS01975

30. isohexadecanoyl-CDPdiacylglycerol:sn-glycerol-3-phosphate 3-phosphatidyltransferase (rxn10264_c0), EC 2.7.8.5
   Glycerol-3-phosphate + CDP-1,2-diisohexadecanoylglycerol ⇌ CMP + Diisohexadecanoylphosphatidylglycerophosphate  (cytosol)
   Genes: pgsA and ARCVE_RS07165

31. 4-methyl-pentanoyl-ACP:malonyl-[acyl-carrier-protein] C-acyltransferase (decarboxylating) (rxn05413_c0), EC 2.3.1.0
   Malonyl-acyl-carrierprotein- + 4-methyl-pentanoyl-ACP → CO2 + ACP + 6-methyl-3-oxo-heptanoyl-ACP  (cytosol)
   Genes: ARCVE_RS03900

32. 3-methylbutanoyl-CoA:[acyl-carrier-protein] transferase (rxn05383_c0), EC 2.3.1.0
   Isovaleryl-CoA + ACP → CoA + H+ + isovaleryl-ACP  (cytosol)

33. 3-methylbutanoyl-ACP:malonyl-[acyl-carrier-protein] C-acyltransferase (decarboxylating) (rxn05384_c0), EC 2.3.1.0
   Malonyl-acyl-carrierprotein- + isovaleryl-ACP → CO2 + ACP + 5-methyl-3-oxo-hexanoyl-ACP  (cytosol)
   Genes: ARCVE_RS03900

34. [Acyl-carrier-protein] acetyltransferase (rxn05457_c0)
   Myristoyl-CoA + ACP → CoA + Myristoyl-ACP  (cytosol)

35. 2-methylbutanoyl-CoA:[acyl-carrier-protein] transferase (rxn05358_c0), EC 2.3.1.0
   2-Methylbutyryl-CoA + ACP → CoA + H+ + 2-methylbutyryl-ACP  (cytosol)

36. 4-methyl-3-oxo-hexanoyl-ACP:malonyl-[acyl-carrier-protein] C-acyltransferase (decarboxylating) (rxn05359_c0), EC 2.3.1.0
   Malonyl-acyl-carrierprotein- + 2-methylbutyryl-ACP → CO2 + ACP + 4-methyl-3-oxo-hexanoyl-ACP  (cytosol)
   Genes: ARCVE_RS03900

37. 4-methyl-3-oxo-hexanoyl-ACP:NADP+ oxidoreductase (rxn05360_c0), EC 1.1.1.0
   NADPH + H+ + 4-methyl-3-oxo-hexanoyl-ACP → NADP + 4-methyl-3-hydroxy-hexanoyl-ACP  (cytosol)

38. 4-methyl-3-hydroxy-hexanoyl-ACP hydro-lyase (rxn05361_c0), EC 4.2.1.0
   4-methyl-3-hydroxy-hexanoyl-ACP → H2O + 4-methyl-trans-hex-2-enoyl-ACP  (cytosol)

39. 4-methyl-trans-hex-2-enoyl-ACP:NAD+ oxidoreductase (A-specific) (rxn05433_c0), EC 1.3.1.0
   NADH + H+ + 4-methyl-trans-hex-2-enoyl-ACP → NAD + 4-methyl-hexanoyl-ACP  (cytosol)

40. 4-methyl-hexanoyl-ACP:malonyl-[acyl-carrier-protein] C-acyltransferase (decarboxylating) (rxn05363_c0), EC 2.3.1.0
   Malonyl-acyl-carrierprotein- + 4-methyl-hexanoyl-ACP → CO2 + ACP + 6-methyl-3-oxo-octanoyl-ACP  (cytosol)
   Genes: ARCVE_RS03900

41. 6-methyl-3-oxo-octanoyl-ACP:NADP+ oxidoreductase (rxn05364_c0), EC 1.1.1.0
   NADPH + H+ + 6-methyl-3-oxo-octanoyl-ACP → NADP + 6-methyl-3-hydroxy-octanoyl-ACP  (cytosol)

42. 6-methyl-3-hydroxy-octanoyl-ACP hydro-lyase (rxn05365_c0), EC 4.2.1.0
   6-methyl-3-hydroxy-octanoyl-ACP → H2O + 6-methyl-trans-oct-2-enoyl-ACP  (cytosol)

43. 6-methyl-trans-oct-2-enoyl-ACP:NAD+ oxidoreductase (A-specific) (rxn05434_c0), EC 1.3.1.0
   NADH + H+ + 6-methyl-trans-oct-2-enoyl-ACP → NAD + 6-methyl-octanoyl-ACP  (cytosol)

44. 6-methyl-octanoyl-ACP:malonyl-[acyl-carrier-protein] C-acyltransferase (decarboxylating) (rxn05367_c0), EC 2.3.1.0
   Malonyl-acyl-carrierprotein- + 6-methyl-octanoyl-ACP → CO2 + ACP + 8-methyl-3-oxo-decanoyl-ACP  (cytosol)
   Genes: ARCVE_RS03900

45. 8-methyl-3-oxo-decanoyl-ACP:NADP+ oxidoreductase (rxn05368_c0), EC 1.1.1.0
   NADPH + H+ + 8-methyl-3-oxo-decanoyl-ACP → NADP + 8-methyl-3-hydroxy-decanoyl-ACP  (cytosol)

46. 8-methyl-3-hydroxy-decanoyl-ACP hydro-lyase (rxn05369_c0), EC 4.2.1.0
   8-methyl-3-hydroxy-decanoyl-ACP → H2O + 8-methyl-trans-dec-2-enoyl-ACP  (cytosol)

47. 8-methyl-trans-dec-2-enoyl-ACP:NAD+ oxidoreductase (A-specific) (rxn05435_c0), EC 1.3.1.0
   NADH + H+ + 8-methyl-trans-dec-2-enoyl-ACP → NAD + 8-methyl-decanoyl-ACP  (cytosol)

48. 8-methyl-decanoyl-ACP:malonyl-[acyl-carrier-protein] C-acyltransferase (decarboxylating) (rxn05371_c0), EC 2.3.1.0
   Malonyl-acyl-carrierprotein- + 8-methyl-decanoyl-ACP → CO2 + ACP + 10-methyl-3-oxo-dodecanoyl-ACP  (cytosol)
   Genes: ARCVE_RS03900

49. 10-methyl-3-oxo-dodecanoyl-ACP:NADP+ oxidoreductase (rxn05372_c0), EC 1.1.1.0
   NADPH + H+ + 10-methyl-3-oxo-dodecanoyl-ACP → NADP + 10-methyl-3-hydroxy-dodecanoyl-ACP  (cytosol)

50. 10-methyl-3-hydroxy-dodecanoyl-ACP hydro-lyase (rxn05373_c0), EC 4.2.1.0
   10-methyl-3-hydroxy-dodecanoyl-ACP → H2O + 10-methyl-trans-dodec-2-enoyl-ACP  (cytosol)

51. 10-methyl-trans-dodec-2-enoyl-ACP:NAD+ oxidoreductase (A-specific) (rxn05436_c0), EC 1.3.1.0
   NADH + H+ + 10-methyl-trans-dodec-2-enoyl-ACP → NAD + 10-methyl-dodecanoyl-ACP  (cytosol)

52. 10-methyl-dodecanoyl-ACP:malonyl-[acyl-carrier-protein] C-acyltransferase (decarboxylating) (rxn05375_c0), EC 2.3.1.0
   Malonyl-acyl-carrierprotein- + 10-methyl-dodecanoyl-ACP → CO2 + ACP + 12-methyl-3-oxo-tetra-decanoyl-ACP  (cytosol)
   Genes: ARCVE_RS03900

53. 12-methyl-3-oxo-tetra-decanoyl-ACP:NADP+ oxidoreductase (rxn05376_c0), EC 1.1.1.0
   NADPH + H+ + 12-methyl-3-oxo-tetra-decanoyl-ACP → NADP + 12-methyl-3-hydroxy-tetra-decanoyl-ACP  (cytosol)

54. 12-methyl-3-hydroxy-tetra-decanoyl-ACP hydro-lyase (rxn05377_c0), EC 4.2.1.0
   12-methyl-3-hydroxy-tetra-decanoyl-ACP → H2O + 12-methyl-trans-tetra-dec-2-enoyl-ACP  (cytosol)

55. 12-methyl-trans-tetra-dec-2-enoyl-ACP:NAD+ oxidoreductase (A-specific) (rxn05437_c0), EC 1.3.1.0
   NADH + H+ + 12-methyl-trans-tetra-dec-2-enoyl-ACP → NAD + 12-methyl-tetra-decanoyl-ACP  (cytosol)

56. 12-methyl-tetra-decanoyl-ACP:malonyl-[acyl-carrier-protein] C-acyltransferase (decarboxylating) (rxn05379_c0), EC 2.3.1.0
   Malonyl-acyl-carrierprotein- + 12-methyl-tetra-decanoyl-ACP → CO2 + ACP + 14-methyl-3-oxo-hexa-decanoyl-ACP  (cytosol)
   Genes: ARCVE_RS03900

57. 14-methyl-3-oxo-hexa-decanoyl-ACP:NADP+ oxidoreductase (rxn05380_c0), EC 1.1.1.0
   NADPH + H+ + 14-methyl-3-oxo-hexa-decanoyl-ACP → NADP + 14-methyl-3-hydroxy-hexa-decanoyl-ACP  (cytosol)

58. 14-methyl-3-hydroxy-hexa-decanoyl-ACP hydro-lyase (rxn05381_c0), EC 4.2.1.0
   14-methyl-3-hydroxy-hexa-decanoyl-ACP → H2O + 14-methyl-trans-hexa-dec-2-enoyl-ACP  (cytosol)

59. 14-methyl-trans-hexa-dec-2-enoyl-ACP:NAD+ oxidoreductase (A-specific) (rxn05438_c0), EC 1.3.1.0
   NADH + H+ + 14-methyl-trans-hexa-dec-2-enoyl-ACP → NAD + 14-methyl-hexa-decanoyl-ACP  (cytosol)

60. 14-methyl-hexa-decanoyl-ACP:[acyl-carrier-protein] transferase (rxn05452_c0), EC 2.3.1.0
   CoA + 2 H+ + 14-methyl-hexa-decanoyl-ACP → fa12coa + ACP  (cytosol)

61. anteisoheptadecanoyl-glycerol-3-phosphate O-acyltransferase (rxn10206_c0), EC 2.3.1.15
   Glycerol-3-phosphate + fa12coa → CoA + 1-anteisoheptadecanoyl-sn-glycerol 3-phosphate  (cytosol)

62. anteisoheptadecanoyl-1-acylglycerol-3-phosphate O-acyltransferase (rxn10215_c0), EC 2.3.1.51
   fa12coa + 1-anteisoheptadecanoyl-sn-glycerol 3-phosphate → CoA + H+ + 1,2-dianteisoheptadecanoyl-sn-glycerol 3-phosphate  (cytosol)

63. anteisoheptadecanoyl-phosphatidate cytidylyltransferase (rxn10221_c0), EC 2.7.7.41
   CTP + 1,2-dianteisoheptadecanoyl-sn-glycerol 3-phosphate ⇌ PPi + H+ + CDP-1,2-dianteisoheptadecanoylglycerol  (cytosol)
   Genes: ARCVE_RS03375

64. anteisoheptadecanoyl-CDPdiacylglycerol-serine O-phosphatidyltransferase (rxn10227_c0), EC 2.7.8.8
   L-Serine + CDP-1,2-dianteisoheptadecanoylglycerol → CMP + 2 H+ + Dianteisoheptadecanoylphosphatidylserine  (cytosol)
   Genes: ARCVE_RS01980

65. anteisoheptadecanoyl-phosphatidylserine decarboxylase (rxn10233_c0), EC 4.1.1.65
   2 H+ + Dianteisoheptadecanoylphosphatidylserine ⇌ CO2 + Dianteisoheptadecanoylphosphatidylethanolamine  (cytosol)
   Genes: ARCVE_RS01975

66. anteisoheptadecanoyl-CDPdiacylglycerol:sn-glycerol-3-phosphate 3-phosphatidyltransferase (rxn10260_c0), EC 2.7.8.5
   Glycerol-3-phosphate + CDP-1,2-dianteisoheptadecanoylglycerol ⇌ CMP + Dianteisoheptadecanoylphosphatidylglycerophosphate  (cytosol)
   Genes: pgsA and ARCVE_RS07165

67. anteisoheptadecanoyl-Phosphatidylglycerophosphate phosphohydrolase (rxn10266_c0), EC 3.1.3.27
   H2O + Dianteisoheptadecanoylphosphatidylglycerophosphate → Phosphate + H+ + Dianteisoheptadecanoylphosphatidylglycerol  (cytosol)

68. anteisoheptadecanoyl-cardiolipin synthase (rxn10338_c0)
   2 Dianteisoheptadecanoylphosphatidylglycerol → Glycerol + Anteisoheptadecanoylcardiolipin (B. subtilis)  (cytosol)

69. 5-methyl-3-oxo-hexanoyl-ACP:NADP+ oxidoreductase (rxn05385_c0), EC 1.1.1.0
   NADPH + H+ + 5-methyl-3-oxo-hexanoyl-ACP → NADP + 5-methyl-3-hydroxy-hexanoyl-ACP  (cytosol)

70. 5-methyl-3-hydroxy-hexanoyl-ACP hydro-lyase (rxn05386_c0), EC 4.2.1.0
   5-methyl-3-hydroxy-hexanoyl-ACP → H2O + 5-methyl-trans-hex-2-enoyl-ACP  (cytosol)

71. 5-methyl-trans-hex-2-enoyl-ACP:NAD+ oxidoreductase (A-specific) (rxn05439_c0), EC 1.3.1.0
   NADH + H+ + 5-methyl-trans-hex-2-enoyl-ACP → NAD + 5-methyl-hexanoyl-ACP  (cytosol)

72. 5-methyl-hexanoyl-ACP:malonyl-[acyl-carrier-protein] C-acyltransferase (decarboxylating) (rxn05388_c0), EC 2.3.1.0
   Malonyl-acyl-carrierprotein- + 5-methyl-hexanoyl-ACP → CO2 + ACP + 7-methyl-3-oxo-octanoyl-ACP  (cytosol)
   Genes: ARCVE_RS03900

73. 7-methyl-3-oxo-octanoyl-ACP:NADP+ oxidoreductase (rxn05389_c0), EC 1.1.1.0
   NADPH + H+ + 7-methyl-3-oxo-octanoyl-ACP → NADP + 7-methyl-3-hydroxy-octanoyl-ACP  (cytosol)

74. 7-methyl-3-hydroxy-octanoyl-ACP hydro-lyase (rxn05390_c0), EC 4.2.1.0
   7-methyl-3-hydroxy-octanoyl-ACP → H2O + 7-methyl-trans-oct-2-enoyl-ACP  (cytosol)

75. 7-methyl-trans-oct-2-enoyl-ACP:NAD+ oxidoreductase (A-specific) (rxn05440_c0), EC 1.3.1.0
   NADH + H+ + 7-methyl-trans-oct-2-enoyl-ACP → NAD + 7-methyl-octanoyl-ACP  (cytosol)

76. 7-methyl-octanoyl-ACP:malonyl-[acyl-carrier-protein] C-acyltransferase (decarboxylating) (rxn05392_c0), EC 2.3.1.0
   Malonyl-acyl-carrierprotein- + 7-methyl-octanoyl-ACP → CO2 + ACP + 9-methyl-3-oxo-decanoyl-ACP  (cytosol)
   Genes: ARCVE_RS03900

77. 9-methyl-3-oxo-decanoyl-ACP:NADP+ oxidoreductase (rxn05393_c0), EC 1.1.1.0
   NADPH + H+ + 9-methyl-3-oxo-decanoyl-ACP → NADP + 9-methyl-3-hydroxy-decanoyl-ACP  (cytosol)

78. 9-methyl-3-hydroxy-decanoyl-ACP hydro-lyase (rxn05394_c0), EC 4.2.1.0
   9-methyl-3-hydroxy-decanoyl-ACP → H2O + 9-methyl-trans-dec-2-enoyl-ACP  (cytosol)

79. 9-methyl-trans-dec-2-enoyl-ACP:NAD+ oxidoreductase (A-specific) (rxn05441_c0), EC 1.3.1.0
   NADH + H+ + 9-methyl-trans-dec-2-enoyl-ACP → NAD + 9-methyl-decanoyl-ACP  (cytosol)

80. 9-methyl-decanoyl-ACP:malonyl-[acyl-carrier-protein] C-acyltransferase (decarboxylating) (rxn05396_c0), EC 2.3.1.0
   Malonyl-acyl-carrierprotein- + 9-methyl-decanoyl-ACP → CO2 + ACP + 11-methyl-3-oxo-dodecanoyl-ACP  (cytosol)
   Genes: ARCVE_RS03900

81. 11-methyl-3-oxo-dodecanoyl-ACP:NADP+ oxidoreductase (rxn05397_c0), EC 1.1.1.0
   NADPH + H+ + 11-methyl-3-oxo-dodecanoyl-ACP → NADP + 11-methyl-3-hydroxy-dodecanoyl-ACP  (cytosol)

82. 11-methyl-3-hydroxy-dodecanoyl-ACP hydro-lyase (rxn05398_c0), EC 4.2.1.0
   11-methyl-3-hydroxy-dodecanoyl-ACP → H2O + 11-methyl-trans-dodec-2-enoyl-ACP  (cytosol)

83. 11-methyl-trans-dodec-2-enoyl-ACP:NAD+ oxidoreductase (A-specific) (rxn05442_c0), EC 1.3.1.0
   NADH + H+ + 11-methyl-trans-dodec-2-enoyl-ACP → NAD + 11-methyl-dodecanoyl-ACP  (cytosol)

84. 11-methyl-dodecanoyl-ACP:malonyl-[acyl-carrier-protein] C-acyltransferase (decarboxylating) (rxn05400_c0), EC 2.3.1.0
   Malonyl-acyl-carrierprotein- + 11-methyl-dodecanoyl-ACP → CO2 + ACP + 13-methyl-3-oxo-tetra-decanoyl-ACP  (cytosol)
   Genes: ARCVE_RS03900

85. 13-methyl-3-oxo-tetra-decanoyl-ACP:NADP+ oxidoreductase (rxn05401_c0), EC 1.1.1.0
   NADPH + H+ + 13-methyl-3-oxo-tetra-decanoyl-ACP → NADP + 13-methyl-3-hydroxy-tetra-decanoyl-ACP  (cytosol)

86. 13-methyl-3-hydroxy-tetra-decanoyl-ACP hydro-lyase (rxn05402_c0), EC 4.2.1.0
   13-methyl-3-hydroxy-tetra-decanoyl-ACP → H2O + 13-methyl-trans-tetra-dec-2-enoyl-ACP  (cytosol)

87. 13-methyl-trans-tetra-dec-2-enoyl-ACP:NAD+ oxidoreductase (A-specific) (rxn05443_c0), EC 1.3.1.0
   NADH + H+ + 13-methyl-trans-tetra-dec-2-enoyl-ACP → NAD + 13-methyl-tetra-decanoyl-ACP  (cytosol)

88. 13-methyl-tetra-decanoyl-ACP:malonyl-[acyl-carrier-protein] C-acyltransferase (decarboxylating) (rxn05404_c0), EC 2.3.1.0
   Malonyl-acyl-carrierprotein- + 13-methyl-tetra-decanoyl-ACP → CO2 + ACP + 15-methyl-3-oxo-hexa-decanoyl-ACP  (cytosol)
   Genes: ARCVE_RS03900

89. 15-methyl-3-oxo-hexa-decanoyl-ACP:NADP+ oxidoreductase (rxn05405_c0), EC 1.1.1.0
   NADPH + H+ + 15-methyl-3-oxo-hexa-decanoyl-ACP → NADP + 15-methyl-3-hydroxy-hexa-decanoyl-ACP  (cytosol)

90. 15-methyl-3-hydroxy-hexa-decanoyl-ACP hydro-lyase (rxn05406_c0), EC 4.2.1.0
   15-methyl-3-hydroxy-hexa-decanoyl-ACP → H2O + 15-methyl-trans-hexa-dec-2-enoyl-ACP  (cytosol)

91. 15-methyl-trans-hexa-dec-2-enoyl-ACP:NAD+ oxidoreductase (A-specific) (rxn05444_c0), EC 1.3.1.0
   NADH + H+ + 15-methyl-trans-hexa-dec-2-enoyl-ACP → NAD + 15-methyl-hexa-decanoyl-ACP  (cytosol)

92. 15-methyl-hexa-decanoyl-ACP:[acyl-carrier-protein] transferase (rxn05454_c0), EC 2.3.1.0
   CoA + 2 H+ + 15-methyl-hexa-decanoyl-ACP → fa11coa + ACP  (cytosol)

93. isoheptadecanoyl-glycerol-3-phosphate O-acyltransferase (rxn10205_c0), EC 2.3.1.15
   Glycerol-3-phosphate + fa11coa → CoA + 1-isoheptadecanoyl-sn-glycerol 3-phosphate  (cytosol)

94. isoheptadecanoyl-1-acylglycerol-3-phosphate O-acyltransferase (rxn10214_c0), EC 2.3.1.51
   fa11coa + 1-isoheptadecanoyl-sn-glycerol 3-phosphate → CoA + H+ + 1,2-diisoheptadecanoyl-sn-glycerol 3-phosphate  (cytosol)

95. isoheptadecanoyl-phosphatidate cytidylyltransferase (rxn10220_c0), EC 2.7.7.41
   CTP + 1,2-diisoheptadecanoyl-sn-glycerol 3-phosphate ⇌ PPi + H+ + CDP-1,2-diisoheptadecanoylglycerol  (cytosol)
   Genes: ARCVE_RS03375

96. isoheptadecanoyl-CDPdiacylglycerol-serine O-phosphatidyltransferase (rxn10226_c0), EC 2.7.8.8
   L-Serine + CDP-1,2-diisoheptadecanoylglycerol → CMP + 2 H+ + Diisoheptadecanoylphosphatidylserine  (cytosol)
   Genes: ARCVE_RS01980

97. isoheptadecanoyl-phosphatidylserine decarboxylase (rxn10232_c0), EC 4.1.1.65
   2 H+ + Diisoheptadecanoylphosphatidylserine ⇌ CO2 + Diisoheptadecanoylphosphatidylethanolamine  (cytosol)
   Genes: ARCVE_RS01975

98. isoheptadecanoyl-CDPdiacylglycerol:sn-glycerol-3-phosphate 3-phosphatidyltransferase (rxn10259_c0), EC 2.7.8.5
   Glycerol-3-phosphate + CDP-1,2-diisoheptadecanoylglycerol ⇌ CMP + Diisoheptadecanoylphosphatidylglycerophosphate  (cytosol)
   Genes: pgsA and ARCVE_RS07165

99. isoheptadecanoyl-Phosphatidylglycerophosphate phosphohydrolase (rxn10265_c0), EC 3.1.3.27
   H2O + Diisoheptadecanoylphosphatidylglycerophosphate → Phosphate + H+ + Diisoheptadecanoylphosphatidylglycerol  (cytosol)

100. isoheptadecanoyl-cardiolipin synthase (rxn10337_c0)
   2 Diisoheptadecanoylphosphatidylglycerol → Glycerol + Isoheptadecanoylcardiolipin (B. subtilis)  (cytosol)

101. NAD kinase (dTTP) (rxn10060_c0), EC 2.7.1.23
   NAD + TTP ⇌ NADP + H+ + dTDP  (cytosol)
   Genes: ARCVE_RS06025

102. methionyl aminopeptidase (rxn12638_c0)
   H2O + gly-pro-L → Glycine + L-Proline  (cytosol)
   Genes: map or ARCVE_RS09345

103. (S)-2-methylbutanoyl-CoA:oxygen 2,3-oxidoreductase (rxn02268_c0), EC 1.3.99.2
   O2 + 2 2-Methylbutyryl-CoA → 2 H2O + 2 Tiglyl-CoA  (cytosol)
   Genes: ARCVE_RS09115

104. FACOAL150(anteiso) (rxn05248_c0), EC 6.2.1.3
   ATP + CoA + fa4 → PPi + AMP + fa4coa  (cytosol)
   Genes: ARCVE_RS04985

105. isotetradecanoyl-phosphatidate cytidylyltransferase (rxn10222_c0), EC 2.7.7.41
   CTP + 1,2-diisotetradecanoyl-sn-glycerol 3-phosphate ⇌ PPi + H+ + CDP-1,2-diisotetradecanoylglycerol  (cytosol)
   Genes: ARCVE_RS03375

106. isotetradecanoyl-CDPdiacylglycerol-serine O-phosphatidyltransferase (rxn10228_c0), EC 2.7.8.8
   L-Serine + CDP-1,2-diisotetradecanoylglycerol → CMP + 2 H+ + Diisotetradecanoylphosphatidylserine  (cytosol)
   Genes: ARCVE_RS01980

107. isotetradecanoyl-phosphatidylserine decarboxylase (rxn10234_c0), EC 4.1.1.65
   2 H+ + Diisotetradecanoylphosphatidylserine ⇌ CO2 + Diisotetradecanoylphosphatidylethanolamine  (cytosol)
   Genes: ARCVE_RS01975

108. isotetradecanoyl-CDPdiacylglycerol:sn-glycerol-3-phosphate 3-phosphatidyltransferase (rxn10261_c0), EC 2.7.8.5
   Glycerol-3-phosphate + CDP-1,2-diisotetradecanoylglycerol ⇌ CMP + Diisotetradecanoylphosphatidylglycerophosphate  (cytosol)
   Genes: pgsA and ARCVE_RS07165

109. 6-methyl-heptanoyl-ACP:malonyl-[acyl-carrier-protein] C-acyltransferase (decarboxylating) (rxn05417_c0), EC 2.3.1.0
   Malonyl-acyl-carrierprotein- + 6-methyl-heptanoyl-ACP → CO2 + ACP + 8-methyl-3-oxo-nonanoyl-ACP  (cytosol)
   Genes: ARCVE_RS03900

110. NCAIR synthetase and NCAIR mutase (rxn05229_c0)
   ATP + H2CO3 + AIR → ADP + Phosphate + H+ + 5'-Phosphoribosyl-4-carboxy-5-aminoimidazole  (cytosol)
   Genes: purE

111. 4-amino-5-hydroxymethyl-2-methylpyrimidine synthetase (rxn09997_c0)
   H2O + AIR ⇌ 0.5 O2 + Phosphate + H+ + Glycolaldehyde + Toxopyrimidine  (cytosol)
   Genes: thiC

112. Acetyl-CoA:carbon-dioxide ligase (ADP-forming) (rxn06673_c0), EC 6.4.1.2
   Acetyl-CoA + Carboxybiotin-carboxyl-carrier protein → Malonyl-CoA + Holo-[carboxylase]  (cytosol)
   Genes: ARCVE_RS03905
   KEGG R04386

113. aminopeptidase (rxn12643_c0), EC 3.4.13.18
   H2O + Ala-Leu → L-Alanine + L-Leucine  (cytosol)
   Genes: map or ARCVE_RS09345

114. FACOAL170(anteiso) (rxn05251_c0), EC 6.2.1.3
   ATP + CoA + fa12 → PPi + AMP + fa12coa  (cytosol)
   Genes: ARCVE_RS04985

115. Protein biosynthesis (rxn13782_c0)
   → Protein biosynthesis  (cytosol)
   Genes: ARCVE_RS09260 and gatB and aspS and ARCVE_RS00270 and ARCVE_RS07930 and ARCVE_RS09705 and ARCVE_RS06795 and argS and gatC and cysS and gatA and pheT and pheS and ileS and hisS and ARCVE_RS03670 and serS and metG and alaS and leuS

116. 12-methyl-tridecanoyl-ACP:malonyl-[acyl-carrier-protein] C-acyltransferase (decarboxylating) (rxn05429_c0), EC 2.3.1.0
   Malonyl-acyl-carrierprotein- + 12-methyl-tridecanoyl-ACP → CO2 + ACP + 14-methyl-3-oxo-pentadecanoyl-ACP  (cytosol)
   Genes: ARCVE_RS03900

117. anteisopentadecanoyl-phosphatidate cytidylyltransferase (rxn10224_c0), EC 2.7.7.41
   CTP + 1,2-dianteisopentadecanoyl-sn-glycerol 3-phosphate ⇌ PPi + H+ + CDP-1,2-dianteisopentadecanoylglycerol  (cytosol)
   Genes: ARCVE_RS03375

118. anteisopentadecanoyl-CDPdiacylglycerol-serine O-phosphatidyltransferase (rxn10230_c0), EC 2.7.8.8
   L-Serine + CDP-1,2-dianteisopentadecanoylglycerol → CMP + 2 H+ + Dianteisopentadecanoylphosphatidylserine  (cytosol)
   Genes: ARCVE_RS01980

119. anteisopentadecanoyl-phosphatidylserine decarboxylase (rxn10236_c0), EC 4.1.1.65
   2 H+ + Dianteisopentadecanoylphosphatidylserine ⇌ CO2 + Dianteisopentadecanoylphosphatidylethanolamine  (cytosol)
   Genes: ARCVE_RS01975

120. anteisopentadecanoyl-CDPdiacylglycerol:sn-glycerol-3-phosphate 3-phosphatidyltransferase (rxn10263_c0), EC 2.7.8.5
   Glycerol-3-phosphate + CDP-1,2-dianteisopentadecanoylglycerol ⇌ CMP + Dianteisopentadecanoylphosphatidylglycerophosphate  (cytosol)
   Genes: pgsA and ARCVE_RS07165

121. 2-methylpropionyl-ACP:malonyl-[acyl-carrier-protein] C-acyltransferase (decarboxylating) (rxn05409_c0), EC 2.3.1.0
   Malonyl-acyl-carrierprotein- + isobutyryl-ACP → CO2 + ACP + 4-methyl-3-oxo-pentanoyl-ACP  (cytosol)
   Genes: ARCVE_RS03900

122. 2-Acetolactate methylmutase (rxn02187_c0), EC 5.4.99.3
   ALCTT ⇌ 2-Oxo-3-hydroxyisovalerate  (cytosol)
   Genes: ilvC
   KEGG R03052

123. 3-Oxooctodecanoyl-ACP:malonyl-[acyl-carrier-protein] C-acyltransferase (decarboxylating) (rxn05460_c0), EC 2.3.1.0
   hexadecanoyl-acp + Malonyl-acyl-carrierprotein- → CO2 + ACP + 3-Oxooctodecanoyl-ACP  (cytosol)
   Genes: ARCVE_RS03900

124. rxn04132 (rxn04132_c0)
   H2O + 5-Hydroxyisourate → CO2 + H+ + (R)-Allantoin  (cytosol)
   KEGG R06063

125. D-mannose-6-phosphate aldose-ketose-isomerase (rxn00559_c0), EC 5.3.1.8
   D-mannose-6-phosphate ⇌ D-fructose-6-phosphate  (cytosol)
   Genes: ARCVE_RS04915 and ARCVE_RS07155 and ARCVE_RS09725 and ARCVE_RS06625
   KEGG R00772

126. D-glucose-6-phosphate aldose-ketose-isomerase (rxn00558_c0), EC 5.3.1.9
   D-glucose-6-phosphate ⇌ D-fructose-6-phosphate  (cytosol)
   Genes: ARCVE_RS06875
   KEGG R00771

127. Glucosamine-6-phosphate deaminase (rxn13141_c0)
   NH3 + D-fructose-6-phosphate → H2O + D-Glucosamine1-phosphate  (cytosol)

128. FACOAL140(ISO) (rxn05247_c0), EC 6.2.1.3
   ATP + CoA + fa1 → PPi + AMP + fa1coa  (cytosol)
   Genes: ARCVE_RS04985

129. malonate carboxy-lyase (biotin-independent/biotin-dependent) (rxn12206_c0), EC 4.1.1.88, 4.1.1.89
   H+ + Malonate → CO2 + Acetate  (cytosol)
   Genes: ARCVE_RS05970
   KEGG R09483

130. FACOAL170(ISO) (rxn05252_c0), EC 6.2.1.3
   ATP + CoA + fa11 → PPi + AMP + fa11coa  (cytosol)
   Genes: ARCVE_RS04985

131. FACOAL150(ISO) (rxn05249_c0), EC 6.2.1.3
   ATP + CoA + fa3 → PPi + AMP + fa3coa  (cytosol)
   Genes: ARCVE_RS04985

132. isopentadecanoyl-phosphatidate cytidylyltransferase (rxn10223_c0), EC 2.7.7.41
   CTP + 1,2-diisopentadecanoyl-sn-glycerol 3-phosphate ⇌ PPi + H+ + CDP-1,2-diisopentadecanoylglycerol  (cytosol)
   Genes: ARCVE_RS03375

133. isopentadecanoyl-CDPdiacylglycerol:sn-glycerol-3-phosphate 3-phosphatidyltransferase (rxn10262_c0), EC 2.7.8.5
   Glycerol-3-phosphate + CDP-1,2-diisopentadecanoylglycerol ⇌ CMP + Diisopentadecanoylphosphatidylglycerophosphate  (cytosol)
   Genes: pgsA and ARCVE_RS07165

134. isopentadecanoyl-CDPdiacylglycerol-serine O-phosphatidyltransferase (rxn10229_c0), EC 2.7.8.8
   L-Serine + CDP-1,2-diisopentadecanoylglycerol → CMP + 2 H+ + Diisopentadecanoylphosphatidylserine  (cytosol)
   Genes: ARCVE_RS01980

135. isopentadecanoyl-phosphatidylserine decarboxylase (rxn10235_c0), EC 4.1.1.65
   2 H+ + Diisopentadecanoylphosphatidylserine ⇌ CO2 + Diisopentadecanoylphosphatidylethanolamine  (cytosol)
   Genes: ARCVE_RS01975

136. Formylmethanofuran:(NAD) oxidoreductase (rxn11938_c0), EC 1.2.99.5
   H2O + NAD + Formylmethanofuran → NADH + CO2 + Methanofuran  (cytosol)
   Genes: ARCVE_RS05530 and ARCVE_RS05560 and ARCVE_RS01850 and ARCVE_RS05555 and ARCVE_RS05550 and ARCVE_RS01845 and ARCVE_RS01840

137. rxn04133 (rxn04133_c0)
   H2O + 5-Hydroxyisourate → CO2 + H+ + Allantoin  (cytosol)
   KEGG R06064

138. 8-methyl-nonanoyl-ACP:malonyl-[acyl-carrier-protein] C-acyltransferase (decarboxylating) (rxn05421_c0), EC 2.3.1.0
   Malonyl-acyl-carrierprotein- + 8-methyl-nonanoyl-ACP → CO2 + ACP + 10-methyl-3-oxo-undecanoyl-ACP  (cytosol)
   Genes: ARCVE_RS03900

139. hydrogen peroxide reductase (thioredoxin) (rxn09296_c0), EC 1.11.1.-
   H2O2 + trdrd → 2 H2O + trdox  (cytosol)
   Genes: trxA and trxA

140. 2-Methylpropanoyl-CoA:oxygen 2,3-oxidoreductase (rxn01923_c0), EC 1.3.99.2
   O2 + 2 Isobutyryl-CoA → 2 H2O + 2 Methacrylyl-CoA  (cytosol)
   Genes: ARCVE_RS09115

141. 10-methyl-undecanoyl-ACP:malonyl-[acyl-carrier-protein] C-acyltransferase (decarboxylating) (rxn05425_c0), EC 2.3.1.0
   Malonyl-acyl-carrierprotein- + 10-methyl-undecanoyl-ACP → CO2 + ACP + 12-methyl-3-oxo-tridecanoyl-ACP  (cytosol)
   Genes: ARCVE_RS03900

142. 4-hydroxy-benzyl-alcohol dehydrogenase (rxn12239_c0)
   NAD + 4-Hydroxy-benzylalcohol → NADH + H+ + p-Hydroxybenzaldehyde  (cytosol)

143. S-Adenosyl-L-methionine hydrolase (rxn00125_c0), EC 3.3.1.2
   H+ + 5-Methylthioadenosine + L-Homoserine → H2O + S-Adenosyl-L-methionine  (cytosol)
   KEGG R00175

144. Methyltransferase (rxn11944_c0), EC 2.1.1.-
   S-Adenosyl-L-methionine + Tetrahydropteroyltri-L-glutamate → S-Adenosyl-homocysteine + H+ + 5-Methyltetrahydropteroyltri-L-glutamate  (cytosol)
   Genes: ARCVE_RS08725

145. rxn12060 (rxn12060_c0)
   2 S-Adenosyl-homocysteine + 2 H+ + Theophylline → 2 S-Adenosyl-L-methionine + XAN  (cytosol)
   KEGG R08410

146. 5-methyltetrahydrofolate:ferredoxin oxidoreductase (rxn05942_c0), EC 1.5.7.1
   2 H+ + 5-10-Methylenetetrahydrofolate + Reducedferredoxin → 5-Methyltetrahydrofolate + Oxidizedferredoxin  (cytosol)

147. 2-octaprenyl-6-methoxyphenol hydroxylase (rxn12224_c0)
   O2 + 2-Octaprenyl-6-methoxyphenol → H2O + 2-Octaprenyl-6-methoxy-1,4-benzoquinone  (cytosol)

148. coproporphyrinogen oxidase (rxn12220_c0)
   2 O2 + 2 H+ + CoproporphyrinogenIII → 2 CO2 + 2 H2O2 + ProtoporphyrinogenIX  (cytosol)

149. stearoyl-cardiolipin synthase (rxn10336_c0)
   2 Phosphatidylglycerol dioctadecanoyl → Glycerol + Stearoylcardiolipin (B. subtilis)  (cytosol)

150. stearoyl-1-acylglycerol-3-phosphate O-acyltransferase (rxn10213_c0), EC 2.3.1.51
   H+ + strcoa + 1-octadecanoyl-sn-glycerol 3-phosphate → CoA + 1,2-dioctadecanoyl-sn-glycerol 3-phosphate  (cytosol)

151. rxn12008 (rxn12008_c0), EC 2.5.1.-
   Isopentenyldiphosphate + all-trans-Heptaprenyl diphosphate → PPi + H+ + Farnesylfarnesylgeraniol  (cytosol)
   KEGG R05611

152. 2-Deoxyuridine,2-oxoglutarate:oxygen oxidoreductase (2'-hydroxylating) (rxn01369_c0), EC 1.14.11.3
   CO2 + Succinate + Uridine → O2 + 2-Oxoglutarate + Deoxyuridine  (cytosol)
   KEGG R01879

153. 2-dehydropantoate formaldehyde-lyase (3-methyl-2-oxobutanoate-forming) (rxn00905_c0), EC 2.1.2.11, 4.1.2.12
   Formaldehyde + 3-Methyl-2-oxobutanoate → 2-Dehydropantoate  (cytosol)
   KEGG R01216

154. sulphite reductase (rxn05902_c0), EC 1.8.7.1
   6 H+ + Sulfite + 3 Reducedferredoxin → 3 H2O + H2S + 3 Oxidizedferredoxin  (cytosol)

155. citrate hydroxymutase (rxn00973_c0), EC 4.2.1.3
   Citrate → Isocitrate  (cytosol)
   KEGG R01324

156. 2-octaprenylphenol hydroxylase (rxn12225_c0)
   O2 + 2 2-Octaprenylphenol → 2 2-Octaprenyl-6-hydroxyphenol  (cytosol)